Pyridoxal 5'-phosphate salvage in Neolamprologus brichardi

Class: Cofactor metabolism. Proteins placed by automatic annotation (unreviewed entries).

Sub-pathway: pyridoxal 5'-phosphate from pyridoxal
Step 1 of 1: pyridoxal kinase (EC 2.7.1.35). Genes: ENSNBRG00000007837.1 (A0A3Q4H1G3), ENSNBRG00000019937.1 (A0A3Q4HQT0)
  pyridoxal + ATP = pyridoxal 5'-phosphate + ADP + H(+) [RHEA:10224]
  pyridoxamine + ATP = pyridoxamine 5'-phosphate + ADP + H(+) [RHEA:25104]
  pyridoxine + ATP = pyridoxine 5'-phosphate + ADP + H(+) [RHEA:25108]

Not placed at a step:
Other members. Genes: ENSNBRG00000023371.1 (A0A3Q4I2R8)
